Organism: Solanum lycopersicum

Inferred computationally, by protein orthology, from the curated rice pathway; names of forms and residue numbers follow that pathway's proteins.

Steps:

Reaction 1: 2'-hydroxygenistein+dimethylallyl-PP->2,3-dehydrokievitone+diphosphate
Equation: 2'-hydroxygenistein + DMAPP => 2,3-dehydrokievitone + PPi
Compartment: cytosol
Catalysed by: Homologues of polyprenyl synthetase (LOC_OS01G50760.1) [plastid stroma], dimethylallyltranstransferase activity (EC 2.5.1.1)
Where:
  DMAPP = prenyl diphosphate
  Homologues of polyprenyl synthetase (LOC_OS01G50760.1) = any of FPPS4, FPPS2, FPPS1

Participating genes (3): FPPS1, FPPS2, FPPS4

These steps make up the pathway: Kievitone biosynthesis
Plant Reactome R-SLY-1119569

Part of: Secondary metabolism